CTP biosynthesis via de novo pathway in Vibrio galatheae

Class: Pyrimidine metabolism. Proteins placed by automatic annotation (unreviewed entries).

Sub-pathway: UDP from UMP (UMPK route)
Step 1 of 1: UMP kinase (EC 2.7.4.22). Genes: pyrH (TW81_14525, A0A0F4NGR8)
  UMP + ATP = UDP + ADP [RHEA:24400]

Sub-pathway: CTP from UDP
Step 2 of 2: CTP synthase (glutamine hydrolyzing) (EC 6.3.4.2). Genes: pyrG (TW81_00355, A0A0F4NRL1)
  UTP + L-glutamine + ATP + H2O = CTP + L-glutamate + ADP + phosphate + 2 H(+) [RHEA:26426]
  UTP + NH4(+) + ATP = CTP + ADP + phosphate + 2 H(+) [RHEA:16597]
  L-glutamine + H2O = L-glutamate + NH4(+) [RHEA:15889]
